ABC transporters - Mycolicibacter virginiensis
KEGG pathway mvm02010
Organism: Mycolicibacter virginiensis (Prokaryotes > Bacteria > Actinomycetota > Mycolicibacter)
The steps and any description are KEGG's general ones. This genome's genes are matched to them by orthology.
Class: Environmental Information Processing > Membrane transport

The ATP-binding cassette (ABC) transporters form one of the largest known protein families, and are widespread in bacteria, archaea, and eukaryotes. They couple ATP hydrolysis to active transport of a wide variety of substrates such as ions, sugars, lipids, sterols, peptides, proteins, and drugs. The structure of a prokaryotic ABC transporter usually consists of three components; typically two integral membrane proteins each having six transmembrane segments, two peripheral proteins that bind and hydrolyze ATP, and a periplasmic (or lipoprotein) substrate-binding protein. Many of the genes for the three components form operons as in fact observed in many bacterial and archaeal genomes. On the other hand, in a typical eukaryotic ABC transporter, the membrane spanning protein and the ATP-binding protein are fused, forming a multi-domain protein with the membrane-spanning domain (MSD) and the nucleotide-binding domain (NBD).

Interactions and regulation (reference wiring, genes placed by orthology):
* Key: -> activation, -| inhibition, => induced expression, =| repressed expression, --- binding, -+- dissociation, ..> indirect effect, -/- lost interaction, ... state change.
* Sulfate/Thiosulfate is linked to the complex of MJO54_08370 [cysA] + cysW + cysT (relation type not given)
* Orthophosphate is linked to the complex of pstB + pstA + pstC + pstS (relation type not given)
* Lipopolysaccharide is linked to the complex of MJO54_22300 [wzt] + MJO54_22310 [wzm] (relation type not given)
* Alkanesulfonate is linked to the complex of MJO54_12945 [ssuB] + MJO54_12950 [ssuC] + MJO54_12955 [ssuA] (relation type not given)
* Molybdate is linked to the complex of MJO54_11155 [modC] + MJO54_11150 [modB] + modA (relation type not given)
* L-Glutamate is linked to the complex of MJO54_14170 [gluA] + MJO54_14185 [gluD] + MJO54_14180 [gluC] + MJO54_14175 [gluB] (relation type not given)
* Ciprofloxacin/Norfloxacin/Moxifloxacin is linked to the complex of MJO54_13935 [fluoroquinolone transport system ATP-binding protein] + MJO54_13930 [fluoroquinolone transport system permease protein] + MJO54_13925 [fluoroquinolone transport system permease protein] (relation type not given)
* Maltose/Maltodextrin is linked to ugpC/MJO54_11740 [msmX] (relation type not given)
* Galactose oligosaccharide/Cyclomaltodextrin/Maltodextrin is linked to ugpC/MJO54_11740 [msmX] (relation type not given)
* L-Valine/L-Leucine/L-Isoleucine is linked to MJO54_02265 [livK] (relation type not given)
* Melibiose/Raffinose/Isomaltotriose is linked to ugpC/MJO54_11740 [msmX] (relation type not given)
* Mannitol/D-Sorbitol is linked to ugpC/MJO54_11740 [msmX] (relation type not given)
* Sucrose/Maltose/alpha,alpha-Trehalose is linked to ugpC/MJO54_11740 [msmX] (relation type not given)
* alpha,alpha-Trehalose/Maltose is linked to the complex of MJO54_06830 [thuG] + MJO54_06825 [thuF] + MJO54_06820 [thuE] (relation type not given)
* Glutathione is linked to the complex of MJO54_07075 [gsiA] + MJO54_07080 [gsiD] + MJO54_07085 [gsiC] + MJO54_07070 [gsiB] (relation type not given)
* Cellobiose is linked to ugpC/MJO54_11740 [msmX] (relation type not given)
* alpha-1,5-L-Arabinobiose/alpha-1,5-L-Arabinotriose/alpha-1,5-L-Arabinotetraose is linked to ugpC/MJO54_11740 [msmX] (relation type not given)
* Chitobiose is linked to ugpC/MJO54_11740 [msmX] (relation type not given)
* Phospholipid is linked to the complex of MJO54_03800 [mlaF] + MJO54_20500 [mlaE] group (MJO54_20500 [mlaE], MJO54_20505 [mlaE], MJO54_00620 [mlaE], MJO54_00625 [mlaE], MJO54_00725 [mlaE], MJO54_00730 [mlaE], MJO54_03945 [mlaE], MJO54_03950 [mlaE], MJO54_09330 [mlaE], MJO54_09335 [mlaE]) + MJO54_19555 [mlaD] group (MJO54_19555 [mlaD], MJO54_19560 [mlaD], MJO54_19565 [mlaD], MJO54_19570 [mlaD], MJO54_19575 [mlaD], MJO54_19580 [mlaD], MJO54_20470 [mlaD], MJO54_20475 [mlaD], MJO54_20480 [mlaD], MJO54_20485 [mlaD], MJO54_20490 [mlaD], MJO54_20495 [mlaD], MJO54_00630 [mlaD], MJO54_00635 [mlaD], MJO54_00640 [mlaD], MJO54_00645 [mlaD], MJO54_00650 [mlaD], MJO54_00655 [mlaD], MJO54_00695 [mlaD], MJO54_00700 [mlaD], MJO54_00705 [mlaD], MJO54_00710 [mlaD], MJO54_00715 [mlaD], MJO54_00720 [mlaD], MJO54_09340 [mlaD], MJO54_09345 [mlaD], MJO54_09350 [mlaD], MJO54_09355 [mlaD], MJO54_09360 [mlaD], MJO54_09365 [mlaD]) (relation type not given)
* D-Glucose/D-Mannose is linked to ugpC/MJO54_11740 [msmX] (relation type not given)
* Biotin is linked to MJO54_08790 [ecfT] (relation type not given)

Genes:
* MJO54_08355: extracellular solute-binding protein [K23163]
* cysT (MJO54_04995): sulfate ABC transporter permease subunit CysT [K02046]
* cysT (MJO54_08360): sulfate ABC transporter permease subunit CysT [K02046]
* cysW (MJO54_04990): sulfate ABC transporter permease subunit CysW [K02047]
* cysW (MJO54_08365): sulfate ABC transporter permease subunit CysW [K02047]
* MJO54_08370: TOBE-like domain-containing protein [K02045; EC 7.3.2.3]
* MJO54_12955: ABC transporter substrate-binding protein [K15553]
* MJO54_12950: ABC transporter permease [K15554]
* MJO54_12945: ABC transporter ATP-binding protein [K15555; EC 7.6.2.14]
* modA (MJO54_11145): molybdate ABC transporter substrate-binding protein [K02020]
* MJO54_11150: ABC transporter permease [K02018]
* MJO54_11155: ATP-binding cassette domain-containing protein [K02017; EC 7.3.2.5]
* ugpC (MJO54_06835): sn-glycerol-3-phosphate ABC transporter ATP-binding protein UgpC [K10112; EC 7.5.2.-]
* MJO54_11740: ABC transporter ATP-binding protein [K10112; EC 7.5.2.-]
* MJO54_06820: ABC transporter substrate-binding protein [K10236]
* MJO54_06825: sugar ABC transporter permease [K10237]
* MJO54_06830: carbohydrate ABC transporter permease [K10238]
* MJO54_19555: MCE family protein [K02067]
* MJO54_19560: MCE family protein [K02067]
* MJO54_19565: MCE family protein [K02067]
* MJO54_19570: MCE family protein [K02067]
* MJO54_19575: MCE family protein [K02067]
* MJO54_19580: MCE family protein [K02067]
* MJO54_20470: MCE family protein [K02067]
* MJO54_20475: MCE family protein [K02067]
* MJO54_20480: MCE family protein [K02067]
* MJO54_20485: virulence factor Mce family protein [K02067]
* MJO54_20490: MCE family protein [K02067]
* MJO54_20495: MCE family protein [K02067]
* MJO54_00630: MCE family protein [K02067]
* MJO54_00635: MCE family protein [K02067]
* MJO54_00640: MCE family protein [K02067]
* MJO54_00645: MCE family protein [K02067]
* MJO54_00650: MCE family protein [K02067]
* MJO54_00655: MCE family protein [K02067]
* MJO54_00695: MlaD family protein [K02067]
* MJO54_00700: MCE family protein [K02067]
* MJO54_00705: MCE family protein [K02067]
* MJO54_00710: MCE family protein [K02067]
* MJO54_00715: MCE family protein [K02067]
* MJO54_00720: MlaD family protein [K02067]
* MJO54_09340: MCE family protein [K02067]
* MJO54_09345: MCE family protein [K02067]
* MJO54_09350: MCE family protein [K02067]
* MJO54_09355: MCE family protein [K02067]
* MJO54_09360: virulence factor Mce family protein [K02067]
* MJO54_09365: MCE family protein [K02067]
* MJO54_20500: ABC transporter permease [K02066]
* MJO54_20505: ABC transporter permease [K02066]
* MJO54_00620: ABC transporter permease [K02066]
* MJO54_00625: ABC transporter permease [K02066]
* MJO54_00725: ABC transporter permease [K02066]
* MJO54_00730: ABC transporter permease [K02066]
* MJO54_03945: ABC transporter permease [K02066]
* MJO54_03950: ABC transporter permease [K02066]
* MJO54_09330: ABC transporter permease [K02066]
* MJO54_09335: ABC transporter permease [K02066]
* MJO54_03800: ABC transporter ATP-binding protein [K02065]
* pstS (MJO54_17120): phosphate ABC transporter substrate-binding protein PstS [K02040]
* pstS (MJO54_18960): phosphate ABC transporter substrate-binding protein PstS [K02040]
* pstS (MJO54_19880): phosphate ABC transporter substrate-binding protein PstS [K02040]
* pstS (MJO54_19900): phosphate ABC transporter substrate-binding protein PstS [K02040]
* pstS (MJO54_19925): phosphate ABC transporter substrate-binding protein PstS [K02040]
* pstS (MJO54_05910): phosphate ABC transporter substrate-binding protein PstS [K02040]
* pstC (MJO54_19885): phosphate ABC transporter permease subunit PstC [K02037]
* pstC (MJO54_19920): phosphate ABC transporter permease subunit PstC [K02037]
* pstA (MJO54_19890): phosphate ABC transporter permease PstA [K02038]
* pstA (MJO54_19915): phosphate ABC transporter permease PstA [K02038]
* pstB (MJO54_19905): phosphate ABC transporter ATP-binding protein PstB [K02036; EC 7.3.2.1]
* pstB (MJO54_19910): phosphate ABC transporter ATP-binding protein PstB [K02036; EC 7.3.2.1]
* MJO54_14175: glutamate ABC transporter substrate-binding protein [K10005]
* MJO54_14180: amino acid ABC transporter permease [K10006]
* MJO54_14185: amino acid ABC transporter permease [K10007]
* MJO54_14170: amino acid ABC transporter ATP-binding protein [K10008; EC 7.4.2.1]
* MJO54_02265: hypothetical protein [K01999]
* MJO54_07070: ABC transporter family substrate-binding protein [K13889]
* MJO54_07085: ABC transporter permease [K13890]
* MJO54_07080: ABC transporter permease [K13891]
* MJO54_07075: ABC transporter ATP-binding protein [K13892]
* MJO54_08790: CbiQ family ECF transporter T component [K16785]
* MJO54_22310: ABC transporter permease [K09690]
* MJO54_22300: ABC transporter ATP-binding protein [K09691; EC 7.5.2.14]
* MJO54_13925: ABC transporter permease [K16905]
* MJO54_13930: fluoroquinolone transporter permease [K16906]
* MJO54_13935: ABC transporter ATP-binding protein [K16907; EC 7.6.2.-]
* ftsX (MJO54_16245): permease-like cell division protein FtsX [K09811]
* ftsE (MJO54_16250): cell division ATP-binding protein FtsE [K09812]
* MJO54_08475: ATP-binding cassette domain-containing protein [K14698; EC 7.-.-.-]
* MJO54_08480: ABC transporter ATP-binding protein/permease [K14699; EC 7.-.-.-]
* MJO54_06995: ABC transporter ATP-binding protein/permease [K18887]
* cydC (MJO54_23055): thiol reductant ABC exporter subunit CydC [K16012]
* cydD (MJO54_23050): thiol reductant ABC exporter subunit CydD [K16013]
* MJO54_11010: ABC transporter ATP-binding protein/permease [K02471]
